Methylglyoxal degradation in Saccharophagus degradans 2-40

Class: Secondary metabolite metabolism. Proteins placed by automatic annotation (unreviewed entries).

Sub-pathway: (R)-lactate from methylglyoxal
Step 1 of 2: lactoylglutathione lyase (EC 4.4.1.5). Genes: Sde_2413 (Q21I06)
  (R)-S-lactoylglutathione = methylglyoxal + glutathione [RHEA:19069]
